Inositol phosphate metabolism - Halobacillus mangrovi
KEGG pathway hmn00562
Organism: Halobacillus mangrovi (Prokaryotes > Bacteria > Bacilli > Halobacillus)
Derived from the reference map by orthology, which does not show that the pathway is active here.
Class: Metabolism > Carbohydrate metabolism

Reactions:
- 1D-myo-Inositol 3-phosphate => myo-Inositol. 1D-myo-Inositol 3-phosphate + H2O <=> myo-Inositol + Orthophosphate (R01187, EC 3.1.3.25). Catalysed by myo-inositol-1(or 4)-monophosphatase: HM131_12520.
- Inositol 1-phosphate => myo-Inositol. Inositol 1-phosphate + H2O <=> myo-Inositol + Orthophosphate (R01185, EC 3.1.3.25). Catalysed by myo-inositol-1(or 4)-monophosphatase: HM131_12520.
- 3-Oxopropanoate => Acetyl-CoA. 3-Oxopropanoate + CoA + NAD+ <=> Acetyl-CoA + CO2 + NADH + H+ (R00705, EC 1.2.1.18, 1.2.1.27). Catalysed by malonate-semialdehyde dehydrogenase (acetylating) / methylmalonate-semialdehyde dehydrogenase: HM131_18535.
- 3-Oxopropanoate => Acetyl-CoA. 3-Oxopropanoate + CoA + NADP+ <=> Acetyl-CoA + CO2 + NADPH + H+ (R00706, EC 1.2.1.18). Catalysed by malonate-semialdehyde dehydrogenase (acetylating) / methylmalonate-semialdehyde dehydrogenase: HM131_18535.
- Glycerone phosphate => D-Glyceraldehyde 3-phosphate. D-Glyceraldehyde 3-phosphate <=> Glycerone phosphate (R01015, EC 5.3.1.1). Catalysed by triosephosphate isomerase (TIM): HM131_06920.
- myo-Inositol 4-phosphate => myo-Inositol. myo-Inositol 4-phosphate + H2O <=> myo-Inositol + Orthophosphate (R01186, EC 3.1.3.25). Catalysed by myo-inositol-1(or 4)-monophosphatase: HM131_12520.
- scyllo-Inositol <=> 2,4,6/3,5-Pentahydroxycyclohexanone. scyllo-Inositol + NADP+ <=> 2,4,6/3,5-Pentahydroxycyclohexanone + NADPH + H+ (R09954, EC 1.1.1.-). Catalysed by scyllo-inositol 2-dehydrogenase (NADP+): HM131_02875.
